Ligand: LY6H
Organism: Equus caballus

Receptors in cell-cell communication lists:
1. CD36: listed by ConnectomeDB2025; inferred from the human pair; PMID 36178190